MapMan bin: Carbohydrate metabolism > fermentation > lactic acid fermentation
Species: Spirodela polyrhiza
Database: MapMan bin assignment (PLAZA 5.0)
Identifier: 3.11.2
Parent bin: Carbohydrate metabolism > fermentation
Child terms with annotated genes: Carbohydrate metabolism > fermentation > lactic acid fermentation > L-lactate dehydrogenase (1)

Carbohydrate metabolism > fermentation > lactic acid fermentation > L-lactate dehydrogenase (1):
- Spipo16G0011700
